Transport, extracellular in Coprococcus comes ERR1022354 (part 2 of 2)
Subsystem of AGORA2 Coprococcus comes ERR1022354, a genome-scale metabolic model of Coprococcus comes ERR1022354, version 2.01. It holds 133 reactions and 99 genes.

58. Transport of Glycylleucine by the Apical Pept1 Amino Acid Transporters
   Glycylleucine [extracellular space] + proton [extracellular space] → Glycylleucine [cytosol] + proton [cytosol]
   Genes: (ERR1022354.contigs.RAST.CDS.350 or ERR1022354.contigs.RAST.CDS.2458 or ERR1022354.contigs.RAST.CDS.1173 or ERR1022354.contigs.RAST.CDS.2010 or ERR1022354.contigs.RAST.CDS.771) or (ERR1022354.contigs.RAST.CDS.1175 or ERR1022354.contigs.RAST.CDS.2460 or ERR1022354.contigs.RAST.CDS.352 or ERR1022354.contigs.RAST.CDS.773 or ERR1022354.contigs.RAST.CDS.2008) or (ERR1022354.contigs.RAST.CDS.772 or ERR1022354.contigs.RAST.CDS.2459 or ERR1022354.contigs.RAST.CDS.2009 or ERR1022354.contigs.RAST.CDS.351 or ERR1022354.contigs.RAST.CDS.1174) or (ERR1022354.contigs.RAST.CDS.1177 or ERR1022354.contigs.RAST.CDS.2463 or ERR1022354.contigs.RAST.CDS.775 or ERR1022354.contigs.RAST.CDS.2011 or ERR1022354.contigs.RAST.CDS.354)

59. Glycyl-L-methionine transport via ABC system
   ATP [cytosol] + Glycyl-L-methionine [extracellular space] + Water [cytosol] → ADP [cytosol] + Glycyl-L-methionine [cytosol] + proton [cytosol] + hydrogenphosphate [cytosol]
   Genes: (ERR1022354.contigs.RAST.CDS.350 or ERR1022354.contigs.RAST.CDS.2458 or ERR1022354.contigs.RAST.CDS.1173 or ERR1022354.contigs.RAST.CDS.771 or ERR1022354.contigs.RAST.CDS.2010) or (ERR1022354.contigs.RAST.CDS.2008 or ERR1022354.contigs.RAST.CDS.773 or ERR1022354.contigs.RAST.CDS.352 or ERR1022354.contigs.RAST.CDS.2460 or ERR1022354.contigs.RAST.CDS.1175) or (ERR1022354.contigs.RAST.CDS.2009 or ERR1022354.contigs.RAST.CDS.772 or ERR1022354.contigs.RAST.CDS.2459 or ERR1022354.contigs.RAST.CDS.351 or ERR1022354.contigs.RAST.CDS.1174) or (ERR1022354.contigs.RAST.CDS.2011 or ERR1022354.contigs.RAST.CDS.354 or ERR1022354.contigs.RAST.CDS.1177 or ERR1022354.contigs.RAST.CDS.2463 or ERR1022354.contigs.RAST.CDS.775)

60. Glycyl-L-phenylalanine transport via ABC system
   ATP [cytosol] + Glycylphenylalanine [extracellular space] + Water [cytosol] → ADP [cytosol] + Glycylphenylalanine [cytosol] + proton [cytosol] + hydrogenphosphate [cytosol]
   Genes: (ERR1022354.contigs.RAST.CDS.1173 or ERR1022354.contigs.RAST.CDS.2010 or ERR1022354.contigs.RAST.CDS.771 or ERR1022354.contigs.RAST.CDS.2458 or ERR1022354.contigs.RAST.CDS.350) or (ERR1022354.contigs.RAST.CDS.352 or ERR1022354.contigs.RAST.CDS.2460 or ERR1022354.contigs.RAST.CDS.2008 or ERR1022354.contigs.RAST.CDS.773 or ERR1022354.contigs.RAST.CDS.1175) or (ERR1022354.contigs.RAST.CDS.351 or ERR1022354.contigs.RAST.CDS.1174 or ERR1022354.contigs.RAST.CDS.2009 or ERR1022354.contigs.RAST.CDS.772 or ERR1022354.contigs.RAST.CDS.2459) or (ERR1022354.contigs.RAST.CDS.2011 or ERR1022354.contigs.RAST.CDS.354 or ERR1022354.contigs.RAST.CDS.1177 or ERR1022354.contigs.RAST.CDS.775 or ERR1022354.contigs.RAST.CDS.2463)

61. Glycyl-L-proline transport via ABC system
   ATP [cytosol] + Glycylproline [extracellular space] + Water [cytosol] → ADP [cytosol] + Glycylproline [cytosol] + proton [cytosol] + hydrogenphosphate [cytosol]
   Genes: (ERR1022354.contigs.RAST.CDS.2458 or ERR1022354.contigs.RAST.CDS.350 or ERR1022354.contigs.RAST.CDS.2010 or ERR1022354.contigs.RAST.CDS.771 or ERR1022354.contigs.RAST.CDS.1173) or (ERR1022354.contigs.RAST.CDS.2460 or ERR1022354.contigs.RAST.CDS.352 or ERR1022354.contigs.RAST.CDS.2008 or ERR1022354.contigs.RAST.CDS.773 or ERR1022354.contigs.RAST.CDS.1175) or (ERR1022354.contigs.RAST.CDS.772 or ERR1022354.contigs.RAST.CDS.2459 or ERR1022354.contigs.RAST.CDS.2009 or ERR1022354.contigs.RAST.CDS.1174 or ERR1022354.contigs.RAST.CDS.351) or (ERR1022354.contigs.RAST.CDS.354 or ERR1022354.contigs.RAST.CDS.2011 or ERR1022354.contigs.RAST.CDS.2463 or ERR1022354.contigs.RAST.CDS.775 or ERR1022354.contigs.RAST.CDS.1177)

62. Glycyl-L-tyrosine transport via ABC system
   ATP [cytosol] + Glycyl-L-tyrosine [extracellular space] + Water [cytosol] → ADP [cytosol] + Glycyl-L-tyrosine [cytosol] + proton [cytosol] + hydrogenphosphate [cytosol]
   Genes: (ERR1022354.contigs.RAST.CDS.1173 or ERR1022354.contigs.RAST.CDS.2010 or ERR1022354.contigs.RAST.CDS.771 or ERR1022354.contigs.RAST.CDS.2458 or ERR1022354.contigs.RAST.CDS.350) or (ERR1022354.contigs.RAST.CDS.352 or ERR1022354.contigs.RAST.CDS.2460 or ERR1022354.contigs.RAST.CDS.2008 or ERR1022354.contigs.RAST.CDS.773 or ERR1022354.contigs.RAST.CDS.1175) or (ERR1022354.contigs.RAST.CDS.1174 or ERR1022354.contigs.RAST.CDS.351 or ERR1022354.contigs.RAST.CDS.2009 or ERR1022354.contigs.RAST.CDS.2459 or ERR1022354.contigs.RAST.CDS.772) or (ERR1022354.contigs.RAST.CDS.2463 or ERR1022354.contigs.RAST.CDS.775 or ERR1022354.contigs.RAST.CDS.1177 or ERR1022354.contigs.RAST.CDS.354 or ERR1022354.contigs.RAST.CDS.2011)

63. glycine reversible transport via sodium symport
   Glycine [extracellular space] + Sodium [extracellular space] ⇌ Glycine [cytosol] + Sodium [cytosol]
   Genes: ERR1022354.contigs.RAST.CDS.399

64. H2O Transport via Diffusion
   Water [extracellular space] ⇌ Water [cytosol]

65. Heme transport via ABC system, EC 3.6.3.41
   ATP [cytosol] + Water [cytosol] + Protoheme [extracellular space] → ADP [cytosol] + proton [cytosol] + Protoheme [cytosol] + hydrogenphosphate [cytosol]

66. hexanesulfonate transport via ABC system
   ATP [cytosol] + Water [cytosol] + hexanesulfonate [extracellular space] → ADP [cytosol] + proton [cytosol] + hexanesulfonate [cytosol] + hydrogenphosphate [cytosol]
   Genes: unknown genes and ERR1022354.contigs.RAST.CDS.597

67. Mercury (Hg+2) ABC transporter
   ATP [cytosol] + Water [cytosol] + Hg2+ [cytosol] → ADP [cytosol] + proton [cytosol] + Hg2+ [extracellular space] + hydrogenphosphate [cytosol]
   Genes: ERR1022354.contigs.RAST.CDS.1422 or ERR1022354.contigs.RAST.CDS.1408 or ERR1022354.contigs.RAST.CDS.97

68. L-histidine reversible transport via proton symport
   proton [extracellular space] + L-histidine [extracellular space] ⇌ proton [cytosol] + L-histidine [cytosol]

69. Hypoxanthine Transport
   Hypoxanthine [extracellular space] ⇌ Hypoxanthine [cytosol]
   Genes: ERR1022354.contigs.RAST.CDS.2558

70. L-isoleucine reversible transport via proton symport
   proton [extracellular space] + L-isoleucine [extracellular space] ⇌ proton [cytosol] + L-isoleucine [cytosol]

71. isethionate transport via ABC system
   ATP [cytosol] + Water [cytosol] + Isethionic acid [extracellular space] → ADP [cytosol] + proton [cytosol] + Isethionic acid [cytosol] + hydrogenphosphate [cytosol]
   Genes: unknown gene and ERR1022354.contigs.RAST.CDS.597 and unknown gene

72. lactose transport via ABC system (import)
   ATP [cytosol] + Water [cytosol] + Lactose [extracellular space] → ADP [cytosol] + proton [cytosol] + Lactose [cytosol] + hydrogenphosphate [cytosol]

73. L-cysteate transport via ABC system
   L-cysteate(1-) [extracellular space] + ATP [cytosol] + Water [cytosol] → L-cysteate(1-) [cytosol] + ADP [cytosol] + proton [cytosol] + hydrogenphosphate [cytosol]
   Genes: unknown gene and ERR1022354.contigs.RAST.CDS.597 and unknown gene

74. L-leucine reversible transport via proton symport
   proton [extracellular space] + L-leucine [extracellular space] ⇌ proton [cytosol] + L-leucine [cytosol]

75. L-lysine reversible transport via proton symport
   proton [extracellular space] + L-lysine [extracellular space] ⇌ proton [cytosol] + L-lysine [cytosol]

76. L-Lactate Reversible Transport via Proton Symport
   proton [extracellular space] + L-lactate [extracellular space] ⇌ proton [cytosol] + L-lactate [cytosol]

77. maltose transport via ABC system, EC 3.6.3.19
   ATP [cytosol] + Water [cytosol] + Maltose [extracellular space] → ADP [cytosol] + proton [cytosol] + Maltose [cytosol] + hydrogenphosphate [cytosol]
   Genes: ((ERR1022354.contigs.RAST.CDS.262 or ERR1022354.contigs.RAST.CDS.1051) and (ERR1022354.contigs.RAST.CDS.264 or ERR1022354.contigs.RAST.CDS.1049) and (ERR1022354.contigs.RAST.CDS.263 or ERR1022354.contigs.RAST.CDS.1050)) or ERR1022354.contigs.RAST.CDS.1531

78. maltose transport via PEP:Pyr PTS
   Maltose [extracellular space] + Phosphoenolpyruvate [cytosol] → Maltose 6-phosphate [cytosol] + Pyruvate [cytosol]
   Genes: unknown gene and ERR1022354.contigs.RAST.CDS.123 and ERR1022354.contigs.RAST.CDS.123 and (ERR1022354.contigs.RAST.CDS.40 or ERR1022354.contigs.RAST.CDS.2559)

79. mannotriose transport via ABC transporter
   ATP [cytosol] + Water [cytosol] + mannotriose (beta-1,4) [extracellular space] → ADP [cytosol] + proton [cytosol] + mannotriose (beta-1,4) [cytosol] + hydrogenphosphate [cytosol]

80. D-mannose transport via PEP:Pyr PTS
   D-Mannose [extracellular space] + Phosphoenolpyruvate [cytosol] → D-Mannose 6-phosphate [cytosol] + Pyruvate [cytosol]
   Genes: unknown genes and (ERR1022354.contigs.RAST.CDS.40 or ERR1022354.contigs.RAST.CDS.2559) and unknown genes

81. Melibiose transport in via symport, reversible
   proton [extracellular space] + Melibiose [extracellular space] ⇌ proton [cytosol] + Melibiose [cytosol]
   Genes: ERR1022354.contigs.RAST.CDS.110 or ERR1022354.contigs.RAST.CDS.1010

82. L-methionyl-L-alanine transport via ABC system
   ATP [cytosol] + Water [cytosol] + L-methionyl-L-alanine [extracellular space] → ADP [cytosol] + proton [cytosol] + L-methionyl-L-alanine [cytosol] + hydrogenphosphate [cytosol]
   Genes: (ERR1022354.contigs.RAST.CDS.350 or ERR1022354.contigs.RAST.CDS.2458 or ERR1022354.contigs.RAST.CDS.1173 or ERR1022354.contigs.RAST.CDS.771 or ERR1022354.contigs.RAST.CDS.2010) or (ERR1022354.contigs.RAST.CDS.2008 or ERR1022354.contigs.RAST.CDS.773 or ERR1022354.contigs.RAST.CDS.2460 or ERR1022354.contigs.RAST.CDS.352 or ERR1022354.contigs.RAST.CDS.1175) or (ERR1022354.contigs.RAST.CDS.2009 or ERR1022354.contigs.RAST.CDS.772 or ERR1022354.contigs.RAST.CDS.2459 or ERR1022354.contigs.RAST.CDS.351 or ERR1022354.contigs.RAST.CDS.1174) or (ERR1022354.contigs.RAST.CDS.2011 or ERR1022354.contigs.RAST.CDS.354 or ERR1022354.contigs.RAST.CDS.1177 or ERR1022354.contigs.RAST.CDS.2463 or ERR1022354.contigs.RAST.CDS.775)

83. L-methionine reversible transport via proton symport
   proton [extracellular space] + L-methionine [extracellular space] ⇌ proton [cytosol] + L-methionine [cytosol]

84. magnesium transport via ABC system, EC 3.6.3.2
   ATP [cytosol] + Water [cytosol] + magnesium [extracellular space] → ADP [cytosol] + proton [cytosol] + magnesium [cytosol] + hydrogenphosphate [cytosol]

85. Menaquinone secretion (menaquinone 7)
   Menaquinone 7 [extracellular space] → Menaquinone 7 [cytosol]

86. mannitol transport via PEP:Pyr PTS
   D-Mannitol [extracellular space] + Phosphoenolpyruvate [cytosol] → D-Mannitol 1-phosphate [cytosol] + Pyruvate [cytosol]
   Genes: unknown genes and (ERR1022354.contigs.RAST.CDS.2559 or ERR1022354.contigs.RAST.CDS.40) and unknown genes

87. manganese transport in via proton symport
   proton [extracellular space] + Mn2+ [extracellular space] → proton [cytosol] + Mn2+ [cytosol]

88. MOPS transport via ABC system
   ATP [cytosol] + Water [cytosol] + 3-(n-Morpholino)Propanesulfonic Acid [extracellular space] → ADP [cytosol] + proton [cytosol] + 3-(n-Morpholino)Propanesulfonic Acid [cytosol] + hydrogenphosphate [cytosol]
   Genes: unknown gene and ERR1022354.contigs.RAST.CDS.597 and unknown gene

89. methanesulfonate transport via ABC system (periplasm)
   ATP [cytosol] + Water [cytosol] + methanesulfonate [extracellular space] → ADP [cytosol] + proton [cytosol] + methanesulfonate [cytosol] + hydrogenphosphate [cytosol]
   Genes: unknown gene and ERR1022354.contigs.RAST.CDS.597 and unknown gene

90. Nicotinic acid transport by proton symport reversible
   proton [cytosol] + Nicotinate [cytosol] ⇌ proton [extracellular space] + Nicotinate [extracellular space]

91. Sodium Proton Antiporter (H:Na Is 1:1)
   proton [extracellular space] + Sodium [cytosol] ⇌ proton [cytosol] + Sodium [extracellular space]
   Genes: (ERR1022354.contigs.RAST.CDS.3017 or ERR1022354.contigs.RAST.CDS.1045 or ERR1022354.contigs.RAST.CDS.1908) or ((ERR1022354.contigs.RAST.CDS.1908 or ERR1022354.contigs.RAST.CDS.1045 or ERR1022354.contigs.RAST.CDS.3017) and unknown gene)

92. Transport of Ammonium ion, EC 3.2.1.18
   Ammonium [extracellular space] ⇌ Ammonium [cytosol]

93. nitrate transport via ABC system
   ATP [cytosol] + Water [cytosol] + Nitrate [extracellular space] → ADP [cytosol] + proton [cytosol] + Nitrate [cytosol] + hydrogenphosphate [cytosol]
   Genes: ERR1022354.contigs.RAST.CDS.596

94. O2 transport in via diffusion
   O2 [extracellular space] → O2 [cytosol]

95. Lead (Pb+2) ABC transporter
   ATP [cytosol] + Water [cytosol] + Lead [cytosol] → ADP [cytosol] + proton [cytosol] + Lead [extracellular space] + hydrogenphosphate [cytosol]
   Genes: ERR1022354.contigs.RAST.CDS.97 or ERR1022354.contigs.RAST.CDS.1422 or ERR1022354.contigs.RAST.CDS.1408

96. phosphate transport via ABC system, EC 3.6.3.27
   ATP [cytosol] + Water [cytosol] + hydrogenphosphate [extracellular space] → ADP [cytosol] + proton [cytosol] + 2 hydrogenphosphate [cytosol]
   Genes: (ERR1022354.contigs.RAST.CDS.141 or ERR1022354.contigs.RAST.CDS.3487) and (ERR1022354.contigs.RAST.CDS.140 or ERR1022354.contigs.RAST.CDS.3486) and (ERR1022354.contigs.RAST.CDS.3489 or ERR1022354.contigs.RAST.CDS.143) and (ERR1022354.contigs.RAST.CDS.142 or ERR1022354.contigs.RAST.CDS.3488)

97. PIt7ir
   3 Sodium [extracellular space] + hydrogenphosphate [extracellular space] → 3 Sodium [cytosol] + hydrogenphosphate [cytosol]
   Genes: ERR1022354.contigs.RAST.CDS.2988 or ERR1022354.contigs.RAST.CDS.2113 or ERR1022354.contigs.RAST.CDS.613

98. Pantothenate transport via ECF transporter
   ATP [cytosol] + Water [cytosol] + (R)-Pantothenate [extracellular space] → ADP [cytosol] + proton [cytosol] + hydrogenphosphate [cytosol] + (R)-Pantothenate [cytosol]

99. Propionate transport via proton symport reversible
   proton [cytosol] + Propionate [cytosol] ⇌ proton [extracellular space] + Propionate [extracellular space]

100. L-Proline Reversible Transport via Proton Symport
   proton [extracellular space] + L-proline [extracellular space] ⇌ proton [cytosol] + L-proline [cytosol]

101. Putrescine-ABC transport, EC 3.6.3.31
   ATP [cytosol] + Water [cytosol] + Putrescine [extracellular space] → ADP [cytosol] + proton [cytosol] + hydrogenphosphate [cytosol] + Putrescine [cytosol]
   Genes: unknown genes and ERR1022354.contigs.RAST.CDS.1433 and ERR1022354.contigs.RAST.CDS.1434 and ERR1022354.contigs.RAST.CDS.1432

102. Pyridoxamine transport via ECF transporter
   ATP [cytosol] + Water [cytosol] + Pyridoxamine [extracellular space] → ADP [cytosol] + proton [cytosol] + hydrogenphosphate [cytosol] + Pyridoxamine [cytosol]

103. raffinose transport via ABC system (import)
   ATP [cytosol] + Water [cytosol] + Raffinose [extracellular space] → ADP [cytosol] + proton [cytosol] + hydrogenphosphate [cytosol] + Raffinose [cytosol]

104. riboflavin transport in via proton symport reversible
   proton [extracellular space] + Riboflavin [extracellular space] ⇌ proton [cytosol] + Riboflavin [cytosol]
   Genes: ERR1022354.contigs.RAST.CDS.1140

105. salicin transport via PEP:Pyr PTS
   Phosphoenolpyruvate [cytosol] + Salicin [extracellular space] → Pyruvate [cytosol] + Salicin 6-phosphate [cytosol]
   Genes: unknown genes and (ERR1022354.contigs.RAST.CDS.2559 or ERR1022354.contigs.RAST.CDS.40)

106. D sorbitol transport via PEPPyr PTS
   Phosphoenolpyruvate [cytosol] + D-glucitol [extracellular space] → Pyruvate [cytosol] + D-Sorbitol 6-phosphate [cytosol]
   Genes: (ERR1022354.contigs.RAST.CDS.2559 or ERR1022354.contigs.RAST.CDS.40) and unknown genes

107. L-serine reversible transport via proton symport
   proton [extracellular space] + L-serine [extracellular space] ⇌ proton [cytosol] + L-serine [cytosol]

108. sulfate transport in via proton symport
   proton [extracellular space] + sulfate [extracellular space] ⇌ proton [cytosol] + sulfate [cytosol]
   Genes: ERR1022354.contigs.RAST.CDS.2962

109. spermidine transport via ABC system, EC 3.6.3.31
   ATP [cytosol] + Water [cytosol] + Spermidine [extracellular space] → ADP [cytosol] + proton [cytosol] + hydrogenphosphate [cytosol] + Spermidine [cytosol]
   Genes: ERR1022354.contigs.RAST.CDS.1432 and ERR1022354.contigs.RAST.CDS.1434 and unknown genes and ERR1022354.contigs.RAST.CDS.1433

110. stachyose transport via ABC system (import)
   ATP [cytosol] + Water [cytosol] + Stachyose [extracellular space] → ADP [cytosol] + proton [cytosol] + hydrogenphosphate [cytosol] + Stachyose [cytosol]

111. succinate transport via proton symport
   proton [extracellular space] + Succinate [extracellular space] ⇌ proton [cytosol] + Succinate [cytosol]

112. sucrose transport via PEP:Pyr PTS, EC 2.7.1.69
   Phosphoenolpyruvate [cytosol] + Sucrose [extracellular space] → Pyruvate [cytosol] + Sucrose 6-phosphate [cytosol]
   Genes: unknown gene and ERR1022354.contigs.RAST.CDS.190 and (ERR1022354.contigs.RAST.CDS.40 or ERR1022354.contigs.RAST.CDS.2559) and ERR1022354.contigs.RAST.CDS.190

113. sulfoacetate transport via ABC system
   ATP [cytosol] + Water [cytosol] + sulfoacetate [extracellular space] → ADP [cytosol] + proton [cytosol] + hydrogenphosphate [cytosol] + sulfoacetate [cytosol]
   Genes: unknown genes and ERR1022354.contigs.RAST.CDS.597

114. taurine transport via ABC system, EC 3.6.3.36
   ATP [cytosol] + Water [cytosol] + Taurine [extracellular space] → ADP [cytosol] + proton [cytosol] + hydrogenphosphate [cytosol] + Taurine [cytosol]
   Genes: (unknown gene and ERR1022354.contigs.RAST.CDS.597 and unknown gene) or ERR1022354.contigs.RAST.CDS.596

115. Thiamine Transport in via Proton Antiport
   proton [cytosol] + Thiamin [extracellular space] ⇌ proton [extracellular space] + Thiamin [cytosol]

116. L-threonine reversible transport via proton symport
   proton [extracellular space] + L-threonine [extracellular space] ⇌ proton [cytosol] + L-threonine [cytosol]

117. trehalose transport via PEP:Pyr PTS, EC 2.7.1.69
   Phosphoenolpyruvate [cytosol] + Trehalose [extracellular space] → Pyruvate [cytosol] + alpha,alpha-Trehalose 6-phosphate [cytosol]
   Genes: unknown gene and (ERR1022354.contigs.RAST.CDS.40 or ERR1022354.contigs.RAST.CDS.2559) and unknown genes

118. L-tryptophan reversible transport via proton symport
   proton [extracellular space] + L-tryptophan [extracellular space] ⇌ proton [cytosol] + L-tryptophan [cytosol]

119. uracil transport in via proton symport
   proton [extracellular space] + uracil [extracellular space] → proton [cytosol] + uracil [cytosol]

120. L-valine reversible transport via proton symport
   proton [extracellular space] + L-valine [extracellular space] ⇌ proton [cytosol] + L-valine [cytosol]

121. xanthine transport in via proton symport
   proton [extracellular space] + Xanthine [extracellular space] → proton [cytosol] + Xanthine [cytosol]
   Genes: ERR1022354.contigs.RAST.CDS.3103

122. D-xylose transport via ABC system
   ATP [cytosol] + Water [cytosol] + aldehydo-D-xylose [extracellular space] → ADP [cytosol] + proton [cytosol] + hydrogenphosphate [cytosol] + aldehydo-D-xylose [cytosol]

123. D-Xylose Reversible Transport
   aldehydo-D-xylose [extracellular space] ⇌ aldehydo-D-xylose [cytosol]
   Genes: ERR1022354.contigs.RAST.CDS.2629 or ERR1022354.contigs.RAST.CDS.3422 or ERR1022354.contigs.RAST.CDS.3038

124. zinc transport via ABC system, EC 3.6.3.5
   ATP [cytosol] + Water [cytosol] + Zinc [extracellular space] → ADP [cytosol] + proton [cytosol] + hydrogenphosphate [cytosol] + Zinc [cytosol]
   Genes: unknown genes and ERR1022354.contigs.RAST.CDS.2050

125. Major Facilitator (Mfs) Tcdb:2.A.18.6.3
   L-glutamate [extracellular space] + Sodium [extracellular space] → L-glutamate [cytosol] + Sodium [cytosol]
   Genes: ERR1022354.contigs.RAST.CDS.319

126. Y+Lat2 Utilized Transport
   L-arginine [extracellular space] + Ornithine [cytosol] ⇌ L-arginine [cytosol] + Ornithine [extracellular space]
   Genes: ERR1022354.contigs.RAST.CDS.2305

127. Major Facilitator(MFS) TCDB:2.A.1.14.6
   Chloride [extracellular space] ⇌ Chloride [cytosol]
   Genes: ERR1022354.contigs.RAST.CDS.3480

128. Copper transport via ABC system, EC 3.6.3.4
   ATP [cytosol] + Cu2+ [extracellular space] + Water [cytosol] → ADP [cytosol] + Cu2+ [cytosol] + proton [cytosol] + hydrogenphosphate [cytosol]
   Genes: ERR1022354.contigs.RAST.CDS.97 or ERR1022354.contigs.RAST.CDS.1422 or ERR1022354.contigs.RAST.CDS.1408

129. Copper export via ATPase, EC 3.6.3, 3.6.3.4
   ATP [cytosol] + Cu2+ [cytosol] + Water [cytosol] → ADP [cytosol] + Cu2+ [extracellular space] + proton [cytosol] + hydrogenphosphate [cytosol]
   Genes: ERR1022354.contigs.RAST.CDS.1408 or ERR1022354.contigs.RAST.CDS.1422 or ERR1022354.contigs.RAST.CDS.97

130. potassium transport via uniport reversible (facilitated diffusion)
   potassium [extracellular space] ⇌ potassium [cytosol]

131. potassium proton antiporter irreversible
   proton [extracellular space] + potassium [cytosol] → proton [cytosol] + potassium [extracellular space]
   Genes: (ERR1022354.contigs.RAST.CDS.1923 or ERR1022354.contigs.RAST.CDS.2854) or (ERR1022354.contigs.RAST.CDS.2855 or ERR1022354.contigs.RAST.CDS.1924)

132. D-ribose transport out via ABC system
   ATP [cytosol] + Water [cytosol] + D-ribose [cytosol] → ADP [cytosol] + proton [cytosol] + hydrogenphosphate [cytosol] + D-ribose [extracellular space]
   Genes: unknown gene and ERR1022354.contigs.RAST.CDS.2238 and (ERR1022354.contigs.RAST.CDS.323 or ERR1022354.contigs.RAST.CDS.2665 or ERR1022354.contigs.RAST.CDS.321) and unknown gene

133. D-ribose transport via ABC system, EC 3.6.3.17
   ATP [cytosol] + Water [cytosol] + D-ribose [extracellular space] → ADP [cytosol] + proton [cytosol] + hydrogenphosphate [cytosol] + D-ribose [cytosol]
   Genes: (ERR1022354.contigs.RAST.CDS.323 or ERR1022354.contigs.RAST.CDS.2665 or ERR1022354.contigs.RAST.CDS.321) and ERR1022354.contigs.RAST.CDS.2238 and unknown genes